pyrimidine deoxyribonucleotides de novo biosynthesis I

Organism: Zea mays B73
Source: MaizeGDB_E2P2_B73 E2P2 pathway table (computationally predicted pathway/genome database)

Reaction steps:
1. UDP + a reduced thioredoxin => dUDP + an oxidized thioredoxin + H2O (EC 1.17.4.1; UDPREDUCT-RXN)
   enzyme: ribonucleoside-diphosphate reductase, encoded by Zm00001eb078510, Zm00001eb271680, Zm00001eb280680, Zm00001eb375490, Zm00001eb379830
2. ATP + dUDP => ADP + dUTP (EC 2.7.4.6; DUDPKIN-RXN)
   no enzyme is linked to this step in the database
3. dUTP + H2O => H+ + dUMP + diphosphate (EC 3.6.1.23, 3.6.1.9; DUTP-PYROP-RXN)
   enzyme: dUTP diphosphatase, encoded by Zm00001eb052270
4. a 5,10-methylenetetrahydrofolate + dUMP => dTMP + a 7,8-dihydrofolate (EC 2.1.1.45; THYMIDYLATESYN-RXN)
   enzyme: thymidylate synthase, encoded by Zm00001eb027080, Zm00001eb112740, Zm00001eb169580, Zm00001eb179980
5. ATP + dTMP => ADP + dTDP (EC 2.7.4.12, 2.7.4.13, 2.7.4.9; DTMPKI-RXN)
   no enzyme is linked to this step in the database
6. ATP + dTDP => ADP + dTTP (EC 2.7.4.6; DTDPKIN-RXN)
   enzyme: nucleoside-diphosphate kinase, encoded by Zm00001eb023820, Zm00001eb081910, Zm00001eb091050, Zm00001eb182590, Zm00001eb297860, Zm00001eb321790, Zm00001eb345550, Zm00001eb410190
7. H2O + CTP => H+ + phosphate + CDP (EC 3.6.1.15; RXN-12195)
   enzyme: nucleoside-triphosphate phosphatase, encoded by Zm00001eb002450, Zm00001eb018380, Zm00001eb041370, Zm00001eb392190
8. CDP + a reduced thioredoxin => dCDP + an oxidized thioredoxin + H2O (EC 1.17.4.1; CDPREDUCT-RXN)
   no enzyme is linked to this step in the database
9. ATP + dCDP => ADP + dCTP (EC 2.7.4.6; DCDPKIN-RXN)
   enzyme: nucleoside-diphosphate kinase, encoded by Zm00001eb023820, Zm00001eb081910, Zm00001eb091050, Zm00001eb182590, Zm00001eb297860, Zm00001eb321790, Zm00001eb345550, Zm00001eb410190

Genes (22): Zm00001eb078510, Zm00001eb271680, Zm00001eb280680, Zm00001eb375490, Zm00001eb379830, Zm00001eb052270, Zm00001eb027080, Zm00001eb112740, Zm00001eb169580, Zm00001eb179980, Zm00001eb023820, Zm00001eb081910, Zm00001eb091050, Zm00001eb182590, Zm00001eb297860, Zm00001eb321790, Zm00001eb345550, Zm00001eb410190, Zm00001eb002450, Zm00001eb018380, Zm00001eb041370, Zm00001eb392190

Identifier: PWY-7184
Pathway class: Metabolic Clusters; Pyrimidine Deoxyribonucleotide De Novo Biosynthesis
Part of: superpathway of pyrimidine deoxyribonucleotides de novo biosynthesis (E. coli)
Evidence in the reference record: experimental

Summary (from the reference record of this pathway):
General Background Pyrimidine and purine nucleoside triphosphates are the activated precursors of DNA and RNA. The pyrimidine deoxyribonucleoside triphosphates dCTP and dTTP are incorporated into DNA while the ribonucleoside triphosphates CTP and UTP are incorporated into RNA. In addition, their diphosphates form activated derivatives of other molecules, such as UDP-α-D-glucose, CMP-3-deoxy-β-D-manno-octulosonate and dTDP-α-D-fucopyranose, for use in biosynthesis of polysaccharides, glycoproteins and phospholipids [PMID 9576794, 12369616, 16024685, 16669783]. In addition to de novo biosynthesis, salvage pathways reutilize exogenous free bases and nucleosides and some of the resulting pyrimidine nucleotides can enter the de novo biosynthesis pathways (see pyrimidine ribonucleosides salvage I, pyrimidine nucleobases salvage I and pyrimidine deoxyribonucleosides salvage). The de novo biosynthetic pathways consume relatively large amounts of high energy phosphate and reducing power, and thus organisms prefer to use salvage pathways when possible. However, the de novo biosynthetic pathways are necessary when exogenous precursors are limiting. In order to conserve resources, the de novo pathways are regulated both by allosteric enzymes and at the gene expression level. These essential, evolutionarily conserved biosynthetic and salvage pathways are found in both prokaryotes and eukaryotes. About This Pathway The pathway shown here illustrates the most common route in which pyrimidine ribonucleotides (CDP and UDP) are converted to their corresponding deoxyribonucleotides, and the DNA-specific thymine deoxyribonucleoside triphosphate dTTP is formed. It is found in archaea, bacteria, fungi, plants and animals. Deoxyribonucleotides are synthesized by reduction of ribonucleotides at the C2' position, which in this pathway is catalyzed by the rate-limiting enzyme EC 1.17.4.1, ribonucleoside-diphosphate reductase. Since this enzyme, which plays a central role in DNA replication and repair, can only perform the reduction of nucleoside-diphosphates, the conversion of the product of de novo biosynthesis, UMP, to a deoxyuridine form requires phosphorylation to UDP followed by reduction to dUDP. Likewise, reduction of the first cytidine-nucleotide that is formed de novo, CTP, to a deoxycytidine form requires dephosphorylation to CDP followed by reduction to dCDP. Formation of the DNA-specific end product dTTP requires reductive methylation of dUMP to dTMP by 5,10-methylenetetrahydropteroyl mono-L-glutamate catalyzed by thymidylate synthase, EC 2.1.1.45 (some organisms have an alternative enzyme, as described in pyrimidine deoxyribonucleotides de novo biosynthesis III). The enzyme only accepts the mono-phosphorylated form dUMP. Thus, the first deoxyuridine nucleotide that is formed, dUDP, needs to be converted to the monophosphate form before it can be reduced/methylated. This is achieved in two steps - phosphorylation to dUTP, followed by the removal of a diphosphate group, resulting in dUMP. Once dTMP is formed, two phosphorylations follow to form dTTP. The first step is catalyzed by the highly specific thymidylate kinase, while the second step is catalyzed by the broad substrate range enzyme nucleoside diphosphate kinase. In organisms that contain the enzyme dCTP deaminase (EC 3.5.4.13"), a second route forms dUMP from dCDP (see pyrimidine deoxyribonucleotides de novo biosynthesis II).
